Tetrahydrofolate interconversion in Gossypium davidsonii

Class: One-carbon metabolism. Proteins placed by automatic annotation (unreviewed entries).

Member: glycine hydroxymethyltransferase (EC 2.1.2.1). Genes: Godav_013345 (A0A7J8RG60), Godav_016299 (A0A7J8RQW4), Godav_027739 (A0A7J8RX51), Godav_007937 (A0A7J8S8F3), Godav_004026 (A0A7J8SKH8), Godav_023432 (A0A7J8STA6), Godav_003089 (A0A7J8SY89)
  (6R)-5,10-methylene-5,6,7,8-tetrahydrofolate + glycine + H2O = (6S)-5,6,7,8-tetrahydrofolate + L-serine [RHEA:15481]
Member: methylenetetrahydrofolate reductase (NADH) (EC 1.5.1.54); methylenetetrahydrofolate reductase [NAD(P)H] (EC 1.5.1.20). Genes: Godav_016296 (A0A7J8RR27)
  (6S)-5-methyl-5,6,7,8-tetrahydrofolate + NAD(+) = (6R)-5,10-methylene-5,6,7,8-tetrahydrofolate + NADH + H(+) [RHEA:19821]
Member: formate--tetrahydrofolate ligase (EC 6.3.4.3). Genes: Godav_002141 (A0A7J8SW01)
  (6S)-5,6,7,8-tetrahydrofolate + formate + ATP = (6R)-10-formyltetrahydrofolate + ADP + phosphate [RHEA:20221]
